Secondary bile acid biosynthesis - Octadecabacter antarcticus
KEGG pathway oat00121
Organism: Octadecabacter antarcticus (Prokaryotes > Bacteria > Alphaproteobacteria > Octadecabacter)
Projected from a reference pathway through KEGG orthologs, so not all of it need apply to this organism.
Class: Metabolism > Lipid metabolism

The secondary bile acids are derived from the primary bile acids by the enzymatic action of intestinal bacteria through the process of deconjugation and dehydroxylation. The secondary bile acids in humans include deoxycholic acid and lithocholic acid, formed from the 7alpha-dehydroxylation of cholic acid and chenodeoxycholic acid, respectively.

Genes:
  OAN307_c05980: putative short chain dehydrogenase [K00076; EC 1.1.1.159]
